Cell wall organisation > hemicellulose > xylan > biosynthesis > xylan alpha-1,3-arabinosyltransferase
Dioscorea dumetorum, MapMan bin assignment (PLAZA 5.0)

Identifier: 21.2.2.1.4
Parent bin: Cell wall organisation > hemicellulose > xylan > biosynthesis

Genes assigned to this bin (1):
- DDU281G0013
